Pathway: Vasopressin-regulated water reabsorption - Manis javanica (Malayan pangolin)
KEGG pathway mjv04962
Organism: Manis javanica (Malayan pangolin) (Eukaryotes > Animals > Mammals > Pholidota)
Genes are placed on KEGG's reference pathway by orthology. The organism may not use every step.
Class: Organismal Systems > Excretory system

Interactions and regulation (reference wiring, genes placed by orthology)
- Key: -> activation, -| inhibition, => induced expression, =| repressed expression, --- binding, -+- dissociation, ..> indirect effect, -/- lost interaction, ... state change.
- VAMP2 --- STX4
- AVP -> AVPR2
- AVPR2 -> 108406177 [GNAS]/108406179 [GNAS]/118970338 [GNAS]
- 108406177 [GNAS]/108406179 [GNAS]/118970338 [GNAS] -> ADCY6/ADCY3/ADCY9
- ADCY6/ADCY3/ADCY9 -> 3',5'-Cyclic AMP
- 3',5'-Cyclic AMP -> PRKACB
- PRKACB -> ARHGDIA/ARHGDIB/ARHGDIG; CREB1 group (CREB1, CREB3L3, CREB3L2, CREB3L1, CREB3, CREB3L4, CREB5)
- PRKACB -> AQP2 (phosphorylation)
- CREB1 group => AQP2

Genes
- AVPR2 (108407470): vasopressin V2 receptor [K04228]
- PRKACB (108408343): cAMP-dependent protein kinase catalytic subunit beta isoform X1 [K04345; EC 2.7.11.11]
- 108406177: guanine nucleotide-binding protein G(s) subunit alpha isoform X1 [K04632]
- 108406179: neuroendocrine secretory protein 55-like [K04632]
- 118970338: guanine nucleotide-binding protein G(s) subunit alpha isoforms XLas-like [K04632]
- DCTN1 (108402273): dynactin subunit 1 isoform X2 [K04648]
- AVP (118972243): vasopressin-neurophysin 2-copeptin [K05242]
- CREB1 (108396160): cyclic AMP-responsive element-binding protein 1 isoform X1 [K05870]
- NSF (108388960): vesicle-fusing ATPase isoform X3 [K06027; EC 3.6.4.6]
- RAB5A (108409860): ras-related protein Rab-5A [K07887]
- RAB5B (108389601): ras-related protein Rab-5B [K07888]
- RAB5C (108388342): ras-related protein Rab-5C [K07889]
- 118972640: ras-related protein Rab-5C [K07889]
- RAB11A (108404546): ras-related protein Rab-11A [K07904]
- RAB11B (108389347): ras-related protein Rab-11B isoform X1 [K07905]
- ADCY3 (108397345): adenylate cyclase type 3 isoform X1 [K08043; EC 4.6.1.1]
- ADCY6 (108383520): adenylate cyclase type 6 isoform X1 [K08046; EC 4.6.1.1]
- ADCY9 (108388549): adenylate cyclase type 9 [K08049; EC 4.6.1.1]
- CREB5 (108405132): cyclic AMP-responsive element-binding protein 5 isoform X3 [K09047]
- CREB3L3 (108385045): cyclic AMP-responsive element-binding protein 3-like protein 3 isoform X1 [K09048]
- CREB3L2 (108401935): cyclic AMP-responsive element-binding protein 3-like protein 2 [K09048]
- CREB3L1 (108406808): cyclic AMP-responsive element-binding protein 3-like protein 1 isoform X2 [K09048]
- CREB3 (108407563): cyclic AMP-responsive element-binding protein 3 [K09048]
- CREB3L4 (108408210): cyclic AMP-responsive element-binding protein 3-like protein 4 [K09048]
- AQP2 (108408480): aquaporin-2 isoform X1 [K09865]
- AQP4 (108391572): aquaporin-4 [K09866]
- AQP3 (108393555): aquaporin-3 [K09876]
- DYNC1H1 (108392006): cytoplasmic dynein 1 heavy chain 1 [K10413]
- DYNC2H1 (108402324): cytoplasmic dynein 2 heavy chain 1 [K10414]
- DYNC1I2 (108394418): cytoplasmic dynein 1 intermediate chain 2 isoform X1 [K10415]
- DYNC1I1 (108405270): cytoplasmic dynein 1 intermediate chain 1 isoform X3 [K10415]
- DYNC1LI2 (108390330): cytoplasmic dynein 1 light intermediate chain 2 [K10416]
- DYNC1LI1 (108395641): cytoplasmic dynein 1 light intermediate chain 1 [K10416]
- DYNC2LI1 (108384109): cytoplasmic dynein 2 light intermediate chain 1 isoform X1 [K10417]
- DYNLL1 (108397705): dynein light chain LC8-type [K10418]
- DYNLL2 (108402678): dynein light chain LC8-type [K10418]
- 108402941: dynein light chain LC8-type [K10418]
- DCTN2 (108409976): dynactin subunit 2 isoform X2 [K10424]
- DCTN4 (108407860): dynactin subunit 4 isoform X1 [K10426]
- DCTN5 (108383430): dynactin subunit 5 [K10427]
- DCTN6 (108394243): dynactin 6 [K10428]
- 108401188: dynactin subunit 6 [K10428]
- ARHGDIA (108395236): rho GDP-dissociation inhibitor 1 [K12462]
- ARHGDIB (108403131): rho GDP-dissociation inhibitor 2 isoform X1 [K12462]
- ARHGDIG (108408104): rho GDP-dissociation inhibitor 3 [K12462]
- STX4 (108385496): syntaxin-4 isoform X1 [K13502]
- VAMP2 (108409699): vesicle-associated membrane protein 2 isoform X2 [K13504]
